# Exopolysaccharide biosynthesis - Occallatibacter riparius
KEGG pathway orp00543
Organism: Occallatibacter riparius (Prokaryotes > Bacteria > Acidobacteriota > Occallatibacter)
The steps and any description are KEGG's general ones. This genome's genes are matched to them by orthology.
Only part of this genome's gene assignments is listed here.
Class: Metabolism > Glycan biosynthesis and metabolism

[Genes]
- cysE (MOP44_02255): serine O-acetyltransferase [K00640; EC 2.3.1.30]
